# Biosynthesis of siderophore group nonribosomal peptides - Lautropia mirabilis
KEGG pathway lmir01053
Organism: Lautropia mirabilis (Prokaryotes > Bacteria > Betaproteobacteria > Lautropia)
Derived from the reference map by orthology, which does not show that the pathway is active here.
Only part of this genome's gene assignments is listed here.
Class: Metabolism > Metabolism of terpenoids and polyketides

[Reactions]
- Chorismate <=> Isochorismate (R01717, EC 5.4.4.2). Catalysed by isochorismate synthase: entC (NCTC12852_02486).
- Isochorismate => (2S,3S)-2,3-Dihydro-2,3-dihydroxybenzoate. Isochorismate + H2O <=> (2S,3S)-2,3-Dihydro-2,3-dihydroxybenzoate + Pyruvate (R03037, EC 3.3.2.1). Catalysed by bifunctional isochorismate lyase / aryl carrier protein: entB (NCTC12852_02487).
- (2S,3S)-2,3-Dihydro-2,3-dihydroxybenzoate => 2,3-Dihydroxybenzoate. (2S,3S)-2,3-Dihydro-2,3-dihydroxybenzoate + NAD+ <=> 2,3-Dihydroxybenzoate + NADH + H+ (R01505, EC 1.3.1.28). Catalysed by 2,3-dihydro-2,3-dihydroxybenzoate dehydrogenase: entA (NCTC12852_02488).
- 2,3-Dihydroxybenzoate => Enterochelin. 6 ATP + 3 2,3-Dihydroxybenzoate + 3 L-Serine <=> Enterochelin + 6 AMP + 6 Diphosphate (R07644, EC 6.3.2.14). Catalysed by bifunctional isochorismate lyase / aryl carrier protein: entB; 2,3-dihydroxybenzoate---[aryl-carrier protein] ligase: dhbE (NCTC12852_01587); L-serine---[L-seryl-carrier protein] ligase: dhbF (NCTC12852_01585).
